Organism: Blastococcus tunisiensis. Proteins placed by automatic annotation (unreviewed entries).

Member: purine-nucleoside phosphorylase (EC 2.4.2.1). Genes: SAMN05216574_101352 (A0A1I1WEW4)
  a purine 2'-deoxy-D-ribonucleoside + phosphate = a purine nucleobase + 2-deoxy-alpha-D-ribose 1-phosphate [RHEA:36431]

Pathway: purine nucleoside salvage (purine metabolism) in Blastococcus tunisiensis.
